Organism: Methylogaea oryzae E10, genome GCF_019669985.1 (Gammaproteobacteria); 11 of 16 orthologous groups of one pathway present.

- GltA, Citrate synthase (COG0372; EC 2.3.3.16): K5607_RS14235 (WP_221047401.1, 434 aa)
- AcnB, Aconitase B (COG1049; EC 4.2.1.3): K5607_RS09630 (WP_221046888.1, 853 aa)
- Icd, Isocitrate dehydrogenase (COG0538; EC 1.1.1.42): K5607_RS13870 (WP_221047365.1, 415 aa)
- LeuB, Isocitrate dehydrogenase (COG0473; EC 1.1.1.42): K5607_RS09985 (WP_221046933.1, 361 aa), K5607_RS14515 (WP_221047439.1, 339 aa)
- SucA, 2-oxoglutarate dehydrogenase complex, dehydrogenase (E1) component (COG0567; EC 1.2.4.2): K5607_RS02900 (WP_221048136.1, 940 aa)
- SucD, Succinyl-CoA synthetase, alpha subunit (COG0074; EC 6.2.1.5): K5607_RS07195 (WP_054773783.1, 293 aa)
- SucC, Succinyl-CoA synthetase, beta subunit (COG0045; EC 6.2.1.5): K5607_RS07190 (WP_221048651.1, 390 aa)
- SdhA, Succinate dehydrogenase, flavoprotein subunit (COG1053; EC 1.3.5.1): K5607_RS09305 (WP_221046853.1, 595 aa)
- SdhB/FrdB, Succinate dehydrogenase, Fe-S protein subunit (COG0479; EC 1.3.5.1): K5607_RS09300 (WP_054773657.1, 258 aa)
- FumC, Fumarase hydratase, class II (COG0114; EC 4.2.1.2): K5607_RS06970 (WP_221048624.1, 462 aa)
- Mdh, Malate dehydrogenase (COG0039; EC 1.1.1.37): K5607_RS14215 (WP_054773519.1, 325 aa)
Not found in this genome: AcnA (COG1048), IcdM (COG2838), TtdA (COG1951), FumA (COG1838), AllD (COG2055)

Pathway or system: TCA cycle.
